A KEGG organism pathway
Organism: Oreochromis niloticus (Nile tilapia) (Eukaryotes > Animals > Fishes > other Teleostei)
The steps and any description are KEGG's general ones. This genome's genes are matched to them by orthology.

## Interactions and regulation (reference wiring, genes placed by orthology)
Key: -> activation, -| inhibition, => induced expression, =| repressed expression, --- binding, -+- dissociation, ..> indirect effect, -/- lost interaction, ... state change.
the complex of atg5 + atg12 --- mavs
mavs --- traf3; tradd; traf2a/traf2b/100708442 [TRAF2]; traf6
tradd --- traf3; tank; the complex of fadd + ripk1l
traf3 --- tank
traf2a/traf2b/100708442 [TRAF2] -> map3k7/100699877 [MAP3K7]
map3k7/100699877 [MAP3K7] -> nfkb1/rela; mapk14b group (mapk14b, mapk14a, mapk11, mapk12b, mapk12a, mapk13, zgc:171775) (indirect effect)
nfkb1/rela => ifnphi1 group (ifnphi1, 100690759 [IFNA], 100691025 [IFNA], 100691290 [IFNA], 100691561 [IFNA], 100696424 [IFNA], 100704886 [IFNA], 100706412 [IFNA], 109203135 [IFNA], 109203155 [IFNA], 109203208 [IFNA], 109203209 [IFNA], 109203210 [IFNA], 109203266 [IFNA], 109203267 [IFNA], 112841720 [IFNA], 112847709 [IFNA], 112847710 [IFNA]); ifne; il-8 group (il-8, 102082882 [IL8], 102083139 [IL8], 102083221 [IL8], 106098416 [IL8], 109201292 [IL8], 109202588 [IL8]); tnfb/tnfa/102081105 [TNF]; il12a group (il12a, il12b2, il12bb, il12ba, 100693748 [IL12A]); 100698610 [CXCL10]/100700523 [CXCL10]/100700788 [CXCL10]
sting1 --- mavs
sike1 -| ikbke
ddx3xa/100708206 [DDX3X] --- tbk1
pin1 --- irf3
irf3 => ifnphi1 group; ifne
adar -| RNA
dhx58/100702615 [DHX58] -> ifih1
ifih1 -> mavs
tkfc -| ifih1
znfx1 -> mavs
nlrx1 -| mavs
otud5a -| traf3
the complex of tank + azi2 + tbkbp1/100693931 [TBKBP1]/109198733 [TBKBP1] -> ikbkg
the complex of ikbke + tbk1 + ikbkg -> irf3; irf7 (phosphorylation)
irf7 => ifnphi1 group; ifne
fadd -> casp20 group (casp20, casp10, 100702139 [CASP8], 102079913 [CASP8])
casp20 group -> the complex of 100692869 [IKBKA]/100698148 [IKBKA] + ikbkb + ikbkg (indirect effect)
ikbkb -> nfkbiab/100691708 [NFKBIA] (phosphorylation)
nfkbiab/100691708 [NFKBIA] -+- nfkb1/rela

## Genes
il-8 (100534479): interleukin-8 precursor [K10030]
tnfb (100534578): tumor necrosis factor b (TNF superfamily, member 2) [K03156]
map3k7 (100689877): mitogen-activated protein kinase kinase kinase 7 isoform X3 [K04427; EC 2.7.11.25]
100690759: interferon a3 isoform X1 [K05414]
il12b2 (100690857): interleukin-12 subunit beta [K05425]
100691025: interferon a3-like [K05414]
nfkbiab (100691089): NF-kappa-B inhibitor alpha [K04734]
100691290: interferon a3 [K05414]
100691561: interferon a3-like [K05414]
100691708: NF-kappa-B inhibitor alpha [K04734]
mapk9 (100692379): mitogen-activated protein kinase 9 isoform X1 [K04440; EC 2.7.11.24]
mapk14b (100692416): mitogen-activated protein kinase 14 isoform X1 [K04441; EC 2.7.11.24]
tkfc (100692489): triokinase/FMN cyclase [K00863; EC 2.7.1.28, 2.7.1.29, 4.6.1.15]
100692869: inhibitor of nuclear factor kappa-B kinase subunit alpha [K04467; EC 2.7.11.10]
znfx1 (100693109): NFX1-type zinc finger-containing protein 1 [K27391]
zgc:171775 (100693447): mitogen-activated protein kinase 14A [K04441; EC 2.7.11.24]
cyld3 (100693654): ubiquitin carboxyl-terminal hydrolase CYLD [K08601; EC 3.4.19.12]
100693748: interleukin-12 subunit alpha [K05406]
atg12 (100693893): ubiquitin-like protein ATG12 [K08336]
100693931: TANK-binding kinase 1-binding protein [K12652]
pin1 (100695080): peptidyl-prolyl cis-trans isomerase NIMA-interacting 1 [K09578; EC 5.2.1.8]
il12bb (100695399): LOW QUALITY PROTEIN: interleukin-12 subunit beta [K05425]
ikbke (100695544): inhibitor of nuclear factor kappa-B kinase subunit epsilon [K07211; EC 2.7.11.10]
100696424: interferon a3-like [K05414]
atg5 (100696546): autophagy protein 5 [K08339]
otud5a (100696797): LOW QUALITY PROTEIN: OTU domain-containing protein 5 [K12655; EC 3.4.19.12]
sting1 (100697006): stimulator of interferon genes protein [K12654]
traf2a (100697308): TNF receptor-associated factor 2 isoform X1 [K03173; EC 2.3.2.27]
nlrx1 (100697317): NLR family member X1 isoform X1 [K12653]
tnfa (100697746): tumor necrosis factor [K03156]
ikbkb (100698072): inhibitor of nuclear factor kappa-B kinase subunit beta [K07209; EC 2.7.11.10]
100698148: inhibitor of nuclear factor kappa-B kinase subunit alpha [K04467; EC 2.7.11.10]
100698610: C-X-C motif chemokine 10 [K12671]
mapk14a (100699484): mitogen-activated protein kinase 14A isoform X1 [K04441; EC 2.7.11.24]
100699877: mitogen-activated protein kinase kinase kinase 7 [K04427; EC 2.7.11.25]
100700523: C-X-C motif chemokine 10 [K12671]
100700788: C-X-C motif chemokine 10 [K12671]
cyld2 (100700811): ubiquitin carboxyl-terminal hydrolase CYLD [K08601; EC 3.4.19.12]
mapk11 (100700904): mitogen-activated protein kinase 11 [K04441; EC 2.7.11.24]
mapk12b (100701183): mitogen-activated protein kinase 12 [K04441; EC 2.7.11.24]
tbkbp1 (100701376): TANK-binding kinase 1-binding protein 1 isoform X2 [K12652]
il12a (100701404): interleukin-12 subunit alpha [K05406]
cyldl (100701947): ubiquitin carboxyl-terminal hydrolase CYLD [K08601; EC 3.4.19.12]
traf2b (100702092): TNF receptor-associated factor 2 [K03173; EC 2.3.2.27]
100702139: caspase-8 [K04398; EC 3.4.22.61]
nfkb1 (100702187): LOW QUALITY PROTEIN: nuclear factor NF-kappa-B p105 subunit [K02580]
mapk8b (100702235): mitogen-activated protein kinase 8 isoform X1 [K04440; EC 2.7.11.24]
traf3 (100702578): TNF receptor-associated factor 3 [K03174]
ifne (100702601): interferon epsilon [K05442]
100702615: probable ATP-dependent RNA helicase DHX58 [K12649; EC 5.6.2.6]
mapk12a (100702632): mitogen-activated protein kinase 12 [K04441; EC 2.7.11.24]
casp20 (100702676): caspase-8 [K04398; EC 3.4.22.61]
cyld (100702680): ubiquitin carboxyl-terminal hydrolase CYLD isoform X1 [K08601; EC 3.4.19.12]
dhx58 (100702883): probable ATP-dependent RNA helicase DHX58 [K12649; EC 5.6.2.6]
irf3 (100702954): interferon regulatory factor 3 [K05411]
ifih1 (100703536): interferon-induced helicase C domain-containing protein 1 isoform X1 [K12647; EC 5.6.2.6]
traf6 (100703551): TNF receptor-associated factor 6 [K03175; EC 2.3.2.27]
ikbkg (100703664): NF-kappa-B essential modulator isoform X1 [K07210]
mapk8a (100704139): mitogen-activated protein kinase 8 isoform X2 [K04440; EC 2.7.11.24]
tank (100704346): TRAF family member-associated NF-kappa-B activator [K12650]
azi2 (100704511): 5-azacytidine-induced protein 2 isoform X2 [K12651]
100704886: interferon a3-like [K05414]
ripk1l (100705112): receptor-interacting serine/threonine-protein kinase 1 isoform X1 [K02861; EC 2.7.11.1]
trim25l (100705925): tripartite motif-containing protein 25 [K10652; EC 2.3.2.27]
irf7 (100706192): interferon regulatory factor 7 [K09447]
100706412: interferon a3-like [K05414]
mapk13 (100706560): mitogen-activated protein kinase 13 [K04441; EC 2.7.11.24]
il12ba (100706746): interleukin-12 subunit beta [K05425]
fadd (100706963): FAS-associated death domain protein [K02373]
adar (100707103): double-stranded RNA-specific adenosine deaminase isoform X1 [K12968; EC 3.5.4.37]
rela (100707676): transcription factor p65 isoform X1 [K04735]
tradd (100707974): tumor necrosis factor receptor type 1-associated DEATH domain protein [K03171]
100708206: ATP-dependent RNA helicase DDX3X isoform X3 [K11594; EC 5.6.2.7]
100708442: TNF receptor-associated factor 2 isoform X1 [K03173; EC 2.3.2.27]
mavs (100710322): mitochondrial antiviral-signaling protein [K12648]
mapk10 (100711054): mitogen-activated protein kinase 10 isoform X3 [K04440; EC 2.7.11.24]
100711119: E3 ubiquitin/ISG15 ligase TRIM25 isoform X1 [K10652; EC 2.3.2.27]
ddx3xa (100711762): ATP-dependent RNA helicase DDX3X isoform X11 [K11594; EC 5.6.2.7]
tbk1 (100711888): serine/threonine-protein kinase TBK1 [K05410; EC 2.7.11.10]
sike1 (100712294): suppressor of IKBKE 1 [K12656]
102079913: caspase-8 [K04398; EC 3.4.22.61]
102081105: lymphotoxin-alpha isoform X2 [K03156]
102082729: tripartite motif-containing protein 25 [K10652; EC 2.3.2.27]
102082882: permeability factor 2 [K10030]
102083139: growth-regulated alpha protein [K10030]
102083221: permeability factor 2 isoform X2 [K10030]
ifnphi1 (102083274): interferon a3 [K05414]
106098416: interleukin-8 [K10030]
casp10 (109194206): caspase-8-like isoform X1 [K04398; EC 3.4.22.61]
109198733: TANK-binding kinase 1-binding protein [K12652]
109201292: interleukin-8-like [K10030]
109202588: growth-regulated protein homolog gamma [K10030]
109203135: interferon a3-like isoform X1 [K05414]
109203155: interferon a3-like isoform X1 [K05414]
109203208: interferon a3-like [K05414]
109203209: interferon a3-like [K05414]
109203210: interferon a3 isoform X1 [K05414]
109203266: interferon a3 isoform X1 [K05414]
109203267: interferon a3-like isoform X1 [K05414]
112841720: interferon a3-like [K05414]
112847709: interferon a3-like [K05414]
112847710: interferon a3-like [K05414]

## Compounds on the reference map, across all species
RNA

This pathway is RIG-I-like receptor signaling pathway - Oreochromis niloticus (Nile tilapia).
KEGG pathway onl04622
Class: Organismal Systems > Immune system

Specific families of pattern recognition receptors are responsible for detecting viral pathogens and generating innate immune responses. Non-self RNA appearing in a cell as a result of intracellular viral replication is recognized by a family of cytosolic RNA helicases termed RIG-I-like receptors (RLRs). The RLR proteins include RIG-I, MDA5, and LGP2 and are expressed in both immune and nonimmune cells. Upon recognition of viral nucleic acids, RLRs recruit specific intracellular adaptor proteins to initiate signaling pathways that lead to the synthesis of type I interferon and other inflammatory cytokines, which are important for eliminating viruses.

## Related pathways
MAPK signaling pathway; Ubiquitin mediated proteolysis; Apoptosis
